Pathway: RNA polymerase - Micrococcus luteus
KEGG pathway mlu03020
Organism: Micrococcus luteus (Prokaryotes > Bacteria > Actinomycetota > Micrococcus)
The steps and any description are KEGG's general ones. This genome's genes are matched to them by orthology.
Class: Genetic Information Processing > Transcription

Genes
- Mlut_17250: DNA-directed RNA polymerase, beta subunit [K03043; EC 2.7.7.6]
- Mlut_17240: DNA-directed RNA polymerase, beta' subunit, predominant form [K03046; EC 2.7.7.6]
- Mlut_16900: DNA-directed RNA polymerase, alpha subunit [K03040; EC 2.7.7.6]
- Mlut_12540: DNA-directed RNA polymerase, omega subunit [K03060; EC 2.7.7.6]
